Isomerases: intramolecular transferases (EC 5.4) in the metabolic network rhea_BRADU of Bradyrhizobium diazoefficiens (strain JCM 10833 / BCRC 13528 / IAM 13628 / NBRC 14792 / USDA 110)

- phosphoglycerate mutase (2,3-diphosphoglycerate-dependent): (2R)-2-phosphoglycerate <=> (2R)-3-phosphoglycerate [generic compartment 1]. Genes: AAV28_RS00265. EC 5.4.2.11
- squalene--hopene cyclase: squalene <=> hop-22(29)-ene [generic compartment 1]. Genes: shc. EC 5.4.99.17
- tRNA pseudouridine(38-40) synthase: uridine(38/39/40) in tRNA <=> pseudouridine(38/39/40) in tRNA [generic compartment 1]. Genes: truA. EC 5.4.99.12
- tRNA pseudouridine(55) synthase: uridine(55) in tRNA <=> pseudouridine(55) in tRNA [generic compartment 1]. Genes: bll0781. EC 5.4.99.25
- phosphoglucosamine mutase: alpha-D-glucosamine 6-phosphate <=> alpha-D-glucosamine 1-phosphate [generic compartment 1]. Genes: glmM. EC 5.4.2.10
